One subsystem of AGORA2 Curtobacterium flaccumfaciens MEB126, a genome-scale metabolic model of Curtobacterium flaccumfaciens MEB126, version 2.01: 12 reactions and 13 genes.

reaction | equation | compartment | EC | gene rule | PMID
5aizc decarboxylase | 5-amino-1-(5-phospho-D-ribosyl)imidazole-4-carboxylate + H+ → 5-amino-1-(5-phospho-D-ribosyl)imidazole + CO2 | cytosol | 4.1.1.21 | (Curtobacterium_flaccumfaciens_MEB126__.RAST.CDS.707 and Curtobacterium_flaccumfaciens_MEB126__.RAST.CDS.710) or Curtobacterium_flaccumfaciens_MEB126__.RAST.CDS.710 or Curtobacterium_flaccumfaciens_MEB126__.RAST.CDS.707 | -
Adenosine Deaminase | Adenosine + H2O + H+ → Inosine + Ammonium | cytosol | 3.5.4.4 | Curtobacterium_flaccumfaciens_MEB126__.RAST.CDS.735 | -
Purine-Nucleoside Phosphorylase (Inosine) | Inosine + phosphate ⇌ Hypoxanthine + alpha-D-Ribose 1-phosphate | cytosol | 2.4.2.1, 2.4.2.15 | Curtobacterium_flaccumfaciens_MEB126__.RAST.CDS.732 | -
Purine-Nucleoside Phosphorylase (Deoxyinosine) | Deoxyinosine + phosphate ⇌ 2-Deoxy-D-ribose 1-phosphate + Hypoxanthine | cytosol | 2.4.2.1, 2.4.2.4 | Curtobacterium_flaccumfaciens_MEB126__.RAST.CDS.732 | -
Purine-Nucleoside Phosphorylase (Deoxyadenosine) | 2-deoxyadenosine + phosphate ⇌ 2-Deoxy-D-ribose 1-phosphate + Adenine | cytosol | 2.4.2.1 | Curtobacterium_flaccumfaciens_MEB126__.RAST.CDS.732 | -
Purine-Nucleoside Phosphorylase (Deoxyguanosine) | Deoxyguanosine + phosphate ⇌ 2-Deoxy-D-ribose 1-phosphate + Guanine | cytosol | 2.4.2.1, 2.4.2.4 | Curtobacterium_flaccumfaciens_MEB126__.RAST.CDS.732 | -
Purine-Nucleoside Phosphorylase (Guanosine) | Guanosine + phosphate ⇌ Guanine + alpha-D-Ribose 1-phosphate | cytosol | 2.4.2.1, 2.4.2.15 | Curtobacterium_flaccumfaciens_MEB126__.RAST.CDS.732 | -
adenosine hydrolase | Adenosine + H2O → Adenine + D-ribose | cytosol | 3.2.2.8 | Curtobacterium_flaccumfaciens_MEB126__.RAST.CDS.242 | -
allantoinase | Allantoin + H2O → allantoate + H+ | cytosol | 3.5.2.5 | Curtobacterium_flaccumfaciens_MEB126__.RAST.CDS.140 | -
(S)(+)-Allantoin racemase | Allantoin ⇌ (R)-Allantoin | cytosol | - | Curtobacterium_flaccumfaciens_MEB126__.RAST.CDS.141 | -
5-Nucleotidase (IMP) | H2O + IMP → Inosine + phosphate | cytosol | 3.1.3.5, 3.1.3.99 | Curtobacterium_flaccumfaciens_MEB126__.RAST.CDS.1573 or Curtobacterium_flaccumfaciens_MEB126__.RAST.CDS.2768 or Curtobacterium_flaccumfaciens_MEB126__.RAST.CDS.2618 or Curtobacterium_flaccumfaciens_MEB126__.RAST.CDS.524 | -
Xanthine phosphoribosyltransferase, reversible | Diphosphate + Xanthosine 5-phosphate ⇌ 5-Phospho-alpha-D-ribose 1-diphosphate + Xanthine | cytosol | 2.4.2.22, 2.4.2.8 | Curtobacterium_flaccumfaciens_MEB126__.RAST.CDS.3488 or Curtobacterium_flaccumfaciens_MEB126__.RAST.CDS.1382 | -

Subsystem: Purine catabolism